One subsystem of AGORA2 Klebsiella pneumoniae ERR2221116, a genome-scale metabolic model of Klebsiella pneumoniae ERR2221116, version 2.01: 30 reactions and 19 genes.
Reactions are grouped by the subsystem they have in other AGORA2 strains.

reaction | equation | compartment | EC | gene rule | PMID
3-deoxy-D-manno-octulosonic-acid 8-phosphate synthease, reversible | D-Arabinose 5-phosphate + Water + Phosphoenolpyruvate <-> 3-Deoxy-D-manno-octulosonate 8-phosphate + hydrogenphosphate | cytoplasm | 2.5.1.55 | ERR2221116.contigs.RAST.CDS.4549 | -
3-deoxy-manno-octulosonate-8-phosphatase | Water + 3-Deoxy-D-manno-octulosonate 8-phosphate -> 3-Deoxy-D-manno-2-octulosonate + hydrogenphosphate | cytoplasm | 3.1.3.45 | ERR2221116.contigs.RAST.CDS.4484 | -
3-deoxy-manno-octulosonate cytidylyltransferase | CTP + 3-Deoxy-D-manno-2-octulosonate -> CMP-3-deoxy-D-manno-octulosonate + Diphosphate | cytoplasm | 2.7.7.38 | ERR2221116.contigs.RAST.CDS.647 | -
3-deoxy-D-manno-octulosonic acid transferase | CMP-3-deoxy-D-manno-octulosonate + KDO-lipid IV(A) <-> CMP + proton + KDO(2)-lipid IV(A) | cytoplasm | 2.4.99.13 | - | -
Endotoxin Synthesis (lauroyl transferase) | Dodecanoyl-ACP (n-C12:0ACP) + KDO(2)-lipid IV(A) -> acyl carrier protein + KDO(2)-lipid IV(A) with laurate | cytoplasm | 2.3.1.- | ERR2221116.contigs.RAST.CDS.817 or ERR2221116.contigs.RAST.CDS.2177 or ERR2221116.contigs.RAST.CDS.940 or ERR2221116.contigs.RAST.CDS.2387 | -
Endotoxin Synthesis (myristoyl transferase) | KDO(2)-lipid IV(A) with laurate + Myristoyl-ACP (n-C14:0ACP) -> acyl carrier protein + KDO(2)-lipid (A) | cytoplasm | 2.3.1.- | - | -
heptosyltransferase I (LPS core synthesis) | ADP-L-glycero-D-manno-heptose + KDO(2)-lipid (A) -> ADP + proton + heptosyl-kdo2-lipidA | cytoplasm | 2.4.1.- | ERR2221116.contigs.RAST.CDS.1062 | -
heptosyltransferase II (LPS core synthesis) | ADP-L-glycero-D-manno-heptose + heptosyl-kdo2-lipidA -> ADP + proton + heptosyl-heptosyl-kdo2-lipidA | cytoplasm | 2.4.1.- | ERR2221116.contigs.RAST.CDS.1061 | -
LPS heptose kinase I (LPS core synthesis) | ATP + heptosyl-heptosyl-kdo2-lipidA -> ADP + proton + phospho-heptosyl-heptosyl-kdo2-lipidA | cytoplasm | 2.7.1.166 | - | -
heptosyltransferase III (LPS core synthesis) | ADP-L-glycero-D-manno-heptose + phospho-heptosyl-heptosyl-kdo2-lipidA -> ADP + proton + heptosyl-phospho-heptosyl-heptosyl-kdo2-lipidA | cytoplasm | 2.4.1.- | ERR2221116.contigs.RAST.CDS.1067 | -
LPS heptose kinase II (LPS core synthesis) | ATP + heptosyl-phospho-heptosyl-heptosyl-kdo2-lipidA -> ADP + proton + phospho-heptosyl-phospho-heptosyl-heptosyl-kdo2-lipidA | cytoplasm | 2.7.1.167 | - | -
3-deoxy-D-manno-octulosonic acid transferase III (LPS core biosynthesis) | CMP-3-deoxy-D-manno-octulosonate + phospho-heptosyl-phospho-heptosyl-heptosyl-kdo2-lipidA -> CMP + proton + kdo-phospho-heptosyl-phospho-heptosyl-heptosyl-kdo2-lipidA | cytoplasm | 2.4.99.12 | ERR2221116.contigs.RAST.CDS.1063 | -
rhamnosyltransferase I (LPS core biosynthesis) | dTDP-L-rhamnose + kdo-phospho-heptosyl-phospho-heptosyl-heptosyl-kdo2-lipidA -> dTDP + proton + inner core oligosaccharide lipid A (E coli) | cytoplasm | 2.4.1.- | - | -
glucosyltransferase I (LPS core synthesis) | inner core oligosaccharide lipid A (E coli) + UDPglucose -> glucosyl-inner core oligosaccharide lipid A + proton + UDP | cytoplasm | 2.4.1.- | ERR2221116.contigs.RAST.CDS.1068 | -
galactosyltransferase I (LPS core synthesis) | glucosyl-inner core oligosaccharide lipid A + UDPglucose -> galactosyl-glucosyl-inner core oligosaccharide lipid A + proton + UDP | cytoplasm | 2.4.1.- | - | -
glucosyltransferase II (LPS core synthesis) | galactosyl-glucosyl-inner core oligosaccharide lipid A + UDPglucose -> glucosyl-galactosyl-glucosyl-inner core oligosaccharide lipid A + proton + UDP | cytoplasm | 2.4.1.- | - | -
glucosyltransferase III (LPS core synthesis) | glucosyl-galactosyl-glucosyl-inner core oligosaccharide lipid A + UDPglucose -> glucosyl-glucosyl-galactosyl-glucosyl-inner core oligosaccharide lipid A + proton + UDP | cytoplasm | 2.4.1.- | - | -
heptosyltransferase IV (LPS core synthesis) | ADP-L-glycero-D-manno-heptose + glucosyl-glucosyl-galactosyl-glucosyl-inner core oligosaccharide lipid A -> ADP + core oligosaccharide lipid A + proton | cytoplasm | 2.4.1.56 | - | -
3-deoxy-D-manno-octulosonic acid transferase | CMP-3-deoxy-D-manno-octulosonate + 2,3,23-Tetrakis(beta-hydroxymyristoyl)-D-glucosaminyl-1,6-beta-D-glucosamine 1,4-bisphosphate -> CMP + proton + KDO-lipid IV(A) | cytoplasm | 2.4.99.12 | - | -
sedoheptulose 7-phosphate isomerase (reversible) | Sedoheptulose 7-phosphate <-> D-Glycero-D-manno-heptose 7-phosphate | cytoplasm | 5.3.1.- | - | -
D-glycero-D-manno-heptose 7-phosphate kinase | ATP + D-Glycero-D-manno-heptose 7-phosphate -> ADP + D-Glycero-D-manno-heptose 1,7-bisphosphate + proton | cytoplasm | 2.7.1.167, 2.7.7.70 | - | -
D-glycero-D-manno-heptose 1,7-bisphosphate phosphatase | D-Glycero-D-manno-heptose 1,7-bisphosphate + Water -> D-Glycero-D-manno-heptose 1-phosphate + hydrogenphosphate | cytoplasm | 3.1.3.82, 3.1.3.83 | ERR2221116.contigs.RAST.CDS.2989 | -
D-glycero-D-manno-hepose 1-phosphate adenyltransferase | ATP + D-Glycero-D-manno-heptose 1-phosphate + proton -> ADP-D-glycero-D-manno-heptose + Diphosphate | cytoplasm | 2.7.1.167, 2.7.7.70 | - | -
ADP-D-glycero-D-manno-heptose epimerase | ADP-D-glycero-D-manno-heptose -> ADP-L-glycero-D-manno-heptose | cytoplasm | 5.1.3.20 | ERR2221116.contigs.RAST.CDS.1060 | -
dTDP-4-dehydrorhamnose reductase, reversible | dTDP-4-dehydro-6-deoxy-L-mannose(2-) + proton + Nicotinamide adenine dinucleotide phosphate - reduced <-> dTDP-L-rhamnose + Nicotinamide adenine dinucleotide phosphate | cytoplasm | 1.1.1.133 | - | -
UDP-3-O-acetylglucosamine deacetylase | Water + UDP-3-O-(3-hydroxytetradecanoyl)-N-acetylglucosamine -> Acetate + UDP-3-O-(3-hydroxytetradecanoyl)-D-glucosamine | cytoplasm | 3.5.1.108 | ERR2221116.contigs.RAST.CDS.3109 | -
UDP-3-O-(3-hydroxymyristoyl)glucosamine acyltransferase | (R)-3-Hydroxytetradecanoyl-[acyl-carrier protein] + UDP-3-O-(3-hydroxytetradecanoyl)-D-glucosamine -> acyl carrier protein + proton + UDP-2,3-bis(3-hydroxytetradecanoyl)glucosamine | cytoplasm | 2.3.1.191 | ERR2221116.contigs.RAST.CDS.3011 | -
Lipid A disaccaride synthase | 2,3-Bis(3-hydroxytetradecanoyl)-beta-D-glucosaminyl 1-phosphate + UDP-2,3-bis(3-hydroxytetradecanoyl)glucosamine -> proton + Lipid A Disaccharide + UDP | cytoplasm | 2.4.1.182 | ERR2221116.contigs.RAST.CDS.3008 | -
Tetraacyldisaccharide 4kinase | ATP + Lipid A Disaccharide -> ADP + proton + 2,3,23-Tetrakis(beta-hydroxymyristoyl)-D-glucosaminyl-1,6-beta-D-glucosamine 1,4-bisphosphate | cytoplasm | 2.7.1.130 | ERR2221116.contigs.RAST.CDS.644 | -
UDP-sugar hydrolase | Water + UDP-2,3-bis(3-hydroxytetradecanoyl)glucosamine -> 2 proton + 2,3-Bis(3-hydroxytetradecanoyl)-beta-D-glucosaminyl 1-phosphate + UMP | cytoplasm | 3.6.1.45 | ERR2221116.contigs.RAST.CDS.2161 | -

Subsystem: Lipopolysaccharide biosynthesis